Organism: Apteryx mantelli. Proteins placed by automatic annotation (unreviewed entries).

Sub-pathway: L-serine from 3-phospho-D-glycerate
Step 3 of 3: phosphoserine phosphatase (EC 3.1.3.3). Genes: PSPH (A0A8B7JJQ1)
  O-phospho-L-serine + H2O = L-serine + phosphate [RHEA:21208]
  O-phospho-D-serine + H2O = D-serine + phosphate [RHEA:24873]

Pathway: L-serine biosynthesis (amino-acid biosynthesis) in Apteryx mantelli.
